5-phospho-alpha-D-ribose 1-diphosphate biosynthesis in Phaeovulum vinaykumarii

Class: Metabolic intermediate biosynthesis. Proteins placed by automatic annotation (unreviewed entries).

Sub-pathway: 5-phospho-alpha-D-ribose 1-diphosphate from D-ribose 5-phosphate (route I)
Step 1 of 1: ribose-phosphate diphosphokinase (EC 2.7.6.1). Genes: prs (SAMN05421795_101172, A0A1N7JMP8)
  D-ribose 5-phosphate + ATP = 5-phospho-alpha-D-ribose 1-diphosphate + AMP + H(+) [RHEA:15609]

Not placed at a step:
Member: phosphopentomutase (EC 5.4.2.7). Genes: deoB (SAMN05421795_102624, A0A1N7L6L8)
  alpha-D-ribose 1-phosphate = D-ribose 5-phosphate [RHEA:18793]
  2-deoxy-alpha-D-ribose 1-phosphate = 2-deoxy-D-ribose 5-phosphate [RHEA:27658]
